Organism: Dyella dinghuensis. Proteins placed by automatic annotation (unreviewed entries).

Sub-pathway: CDP-diacylglycerol from sn-glycerol 3-phosphate
Step 1 of 3: glycerol-3-phosphate 1-O-acyltransferase (EC 2.3.1.15). Genes: plsB (EKH79_18290, A0A3S0RCF0)
  sn-glycerol 3-phosphate + an acyl-CoA = a 1-acyl-sn-glycero-3-phosphate + CoA [RHEA:15325]
Step 3 of 3: phosphatidate cytidylyltransferase (EC 2.7.7.41). Genes: EKH79_07120 (A0A3S0PHB5)
  a 1,2-diacyl-sn-glycero-3-phosphate + CTP + H(+) = a CDP-1,2-diacyl-sn-glycerol + diphosphate [RHEA:16229]

Pathway: CDP-diacylglycerol biosynthesis (phospholipid metabolism) in Dyella dinghuensis.
